quercetin glycoside biosynthesis (Arabidopsis)

Organism: Zea mays NC350
Source: MaizeGDB_E2P2_NC350 E2P2 pathway table (computationally predicted pathway/genome database)

Identifier: PWY-5321
Pathway class: Flavonol Biosynthesis
Linked pathways: quercetin -> flavonol biosynthesis
Evidence in the reference record: experimental
References: PMID 17314094, 16794327, 12900416, 14697269, 16214386, 11960739, 16395586, 8528278, 9112784, 16939316, 10514319, 16097445, 16176136

Summary (from the reference record of this pathway):
General background: Flavonols such as quercetin and its glycosidic derivatives (this pathway) and kaempferol/kaempferol glycoside (compare kaempferol glycoside biosynthesis (Arabidopsis)) are the major flavonoids found in Arabidopsis thaliana [PMID 10514319] [PMID 16939316]. Metabolic mutants of Arabidopsis were found to express a different profile of flavonols emphasizing the value of metabolic profiling for the exploration of the underlying pathways. The occurrence of the two main flavonols kaempferol and quercetin is predominant in different tissues. Quercetin appears to be the main flavonoid in seeds and kaempferol is more prominent in flowers of Arabidopsis [PMID 9112784] [PMID 8528278]. Beside the glycosylated monomeric flavonols, dimers and oligomers of flavonols have been identified in Arabidopsis which again accumulate in a spatially and temporally controlled manner that is dependent of seed development and maturation of seeds [PMID 16395586]. The biological function of flavonoids including flavonols such as UV-protection, defense and resistance against biological and non-biological agents and interacting with plant hormones [PMID 11960739] has been investigated in depth. However, flavonols also have a significant impact on human health as that they are an important component of the daily diet. Flavonols are involved in the prevention of cancer and cardiovascular diseases that have attracted researchers to reveal the causal molecular principles [PMID 16176136] [PMID 16097445]. About the pathway: Glycosylation is one of the most widespread modifications of plant secondary metabolites that can alter properties and functions of the modified compound. 120 putative UDP-glucose: glycosyltransferases alone have been predicted from the genome of Arabidopsis but for only a few their molecular function has been verified experimentally [PMID 16214386]. The metabolic steps that generate glycosides of quercetin are catalyzed by enzymes that express broader substrate specificity and usually accept kaempferol and/or isorhamnetin to a comparable degree. In general, flavonols are preferred over flavones and flavanones [PMID 14697269] [PMID 12900416] matching the flavonoid composition found in Arabidopsis. The glycosyltransferases acting in Arabidopsis thaliana have been demonstrated to preferentially transport sugars to the 3-OH and 7-OH position of the C and the A-ring of the flavonol, respectively. The enzymes catalyzing the 3-O and 7-O-glucosylation have been purified from Arabidopsis [PMID 16794327] [PMID 14697269]. Quercetin and kaempferol-3-rhamnoside [PMID 12900416] as well as their 7-O-rhamnosylated derivatives [PMID 17314094] are the most abundant flavonols reported and the corresponding enzymes have been purified and characterized via functional genomic approaches just recently. The quercetin biosynthesis as displayed reflects the currently known enzymatic steps and the results of metabolic profiling [PMID 16939316] [PMID 16395586] but some of the enzymes catalyzing the formation of e.g. quercetin-3,5-diglucoside remain to be characterized.

Reaction steps:
1. quercetin + UDP-α-D-glucose => quercetin 7-O-glucoside + UDP + H+ (EC 2.4.1.237; RXN-8264)
   no enzyme is linked to this step in the database
2. quercetin + UDP-α-D-glucose => UDP + quercetin-3-O-β-D-glucoside + H+ (EC 2.4.1.91; RXN1F-462)
   enzyme: flavonol 3-O-glucosyltransferase, encoded by Zm00036ab059620, Zm00036ab059640, Zm00036ab059650, Zm00036ab070410, Zm00036ab073200, Zm00036ab073230, Zm00036ab073240, Zm00036ab079180, Zm00036ab101250, Zm00036ab101930, Zm00036ab101940, Zm00036ab112110, Zm00036ab204710, Zm00036ab246460, Zm00036ab251760, Zm00036ab251770, Zm00036ab254080, Zm00036ab254120, Zm00036ab396610, Zm00036ab396660, Zm00036ab444850
3. quercetin-3-O-β-D-glucoside + UDP-α-D-glucose => quercetin-3-gentiobioside + UDP (EC 2.4.1; RXN-13797)
   no enzyme is linked to this step in the database
4. quercetin-3-gentiobioside + UDP-β-L-rhamnose => quercetin 3-O-gentiobioside-7-O-rhamnoside + UDP + H+ (EC 2.4.1; RXN-14012)
   no enzyme is linked to this step in the database
5. quercetin-3-O-β-D-glucoside + UDP-α-D-glucose => quercetin 3-O-sophoroside + UDP (EC 2.4.1.239; RXN-14000)
   no enzyme is linked to this step in the database
   follows step 2
6. quercetin 3-O-sophoroside + UDP-β-L-rhamnose => quercetin 3-O-rhamnosyl(1->2)glucoside-7-O-rhamnoside + UDP + H+ (EC 2.4.1; RXN-14011)
   no enzyme is linked to this step in the database
7. quercetin-3-O-β-D-glucoside + UDP-β-L-rhamnose => quercetin-3-O-glucoside-7-O-rhamnoside + UDP (EC 2.4.1; RXNQT-4161)
   no enzyme is linked to this step in the database
   follows step 2
8. quercetin + UDP-β-L-rhamnose => H+ + quercetin 3-O-rhamnoside + UDP (EC 2.4.1; RXN-8267)
   no enzyme is linked to this step in the database
   follows step 1
9. quercetin 3-O-rhamnoside + UDP-β-L-rhamnose => quercetin-3-rhamnoside-7-rhamnoside + UDP + H+ (EC 2.4.1; RXNQT-4162)
   no enzyme is linked to this step in the database
10. UDP-α-D-glucose + quercetin-3-O-β-D-glucoside => quercetin 3,7-O-diglucoside + UDP (EC 2.4.1; RXN-8271)
   no enzyme is linked to this step in the database
   follows step 2
11. UDP-α-D-glucose + quercetin 3-O-rhamnoside => quercetin 3-O-rhamnoside-7-O-glucoside + UDP (EC 2.4.1; RXN-8268)
   no enzyme is linked to this step in the database
   follows step 8
12. UDP-α-D-glucose + quercetin-3-O-β-D-glucoside => quercetin 3,5-O-diglucoside + UDP (EC 2.4.1; RXN-8265)
   no enzyme is linked to this step in the database
   follows step 2

Genes (21): Zm00036ab059620, Zm00036ab059640, Zm00036ab059650, Zm00036ab070410, Zm00036ab073200, Zm00036ab073230, Zm00036ab073240, Zm00036ab079180, Zm00036ab101250, Zm00036ab101930, Zm00036ab101940, Zm00036ab112110, Zm00036ab204710, Zm00036ab246460, Zm00036ab251760, Zm00036ab251770, Zm00036ab254080, Zm00036ab254120, Zm00036ab396610, Zm00036ab396660, Zm00036ab444850
